Organism: Sphingopyxis witflariensis. Proteins placed by automatic annotation (unreviewed entries).

Sub-pathway: dUMP from dCTP (dUTP route)
Step 1 of 2: dCTP deaminase (EC 3.5.4.13). Genes: dcd (CDQ91_16875, A0A246JKT1)
  dCTP + H2O + H(+) = dUTP + NH4(+) [RHEA:22680]
Step 2 of 2: dUTP diphosphatase (EC 3.6.1.23). Genes: dut (CDQ91_07195, A0A246JZE8)
  dUTP + H2O = dUMP + diphosphate + H(+) [RHEA:10248]

Pathway: dUMP biosynthesis (pyrimidine metabolism) in Sphingopyxis witflariensis.
